UMP biosynthesis via de novo pathway in Pomatostomus ruficeps

Class: Pyrimidine metabolism. Proteins placed by automatic annotation (unreviewed entries).

Sub-pathway: orotate from (S)-dihydroorotate (quinone route)
Step 1 of 1: dihydroorotate dehydrogenase (quinone) (EC 1.3.5.2). Genes: Dhodh (POSRUF_R04361, A0A7L2T1J4)
  (S)-dihydroorotate + a quinone = orotate + a quinol [RHEA:30187]

Sub-pathway: UMP from orotate
Step 2 of 2: orotidine-5'-phosphate decarboxylase (EC 4.1.1.23); orotate phosphoribosyltransferase (EC 2.4.2.10). Genes: Umps (POSRUF_R06106, A0A7L2TJT0)
  orotidine 5'-phosphate + H(+) = UMP + CO2 [RHEA:11596]
  orotidine 5'-phosphate + diphosphate = orotate + 5-phospho-alpha-D-ribose 1-diphosphate [RHEA:10380]
